463014.3 (emmamglass/ProbioticsAndWomensHealth): Cysteine and methionine metabolism
Organism: Bordetella flabilis
33 reactions and 50 genes.
The model file names no subsystems; reactions are grouped by the subsystem or pathway that their identifiers have in BiGG, VMH, KEGG or MetaCyc, so a group may be only a fragment of its pathway.
Gene identifiers with a prefix, such as bfz:BAU07_08195, appear to be sequence matches in KEGG and can belong to other species.

- (2R)-3-Sulfolactate + NADP ⇌ 3-Sulfopyruvate + NADPH + H+ in the cytosol. (R)-2-hydroxyacid:NADP+ oxidoreductase (EC 1.1.1.272, 1.1.1.338), encoded by bfz:BAU07_08195.
- NAD + (2R)-3-Sulfolactate ⇌ NADH + H+ + 3-Sulfopyruvate in the cytosol. (R)-2-hydroxyacid:NAD+ oxidoreductase (EC 1.1.1.272, 1.1.1.337), encoded by bfz:BAU07_07535 or rum:CK1_23260 or bfz:BAU07_07945.
- L-Cysteate + 2-Oxoglutarate ⇌ L-Glutamate + 3-Sulfopyruvate in the cytosol. L-Cysteate:2-oxoglutarate aminotransferase (EC 2.6.1.1), encoded by bfz:BAU07_20695 or hje:HacjB3_02670 or bfz:BAU07_23435 or bfz:BAU07_21180 or bfz:BAU07_03700.
- 3-Sulfinoalanine + 2-Oxoglutarate ⇌ 3-Sulfinopyruvate + L-Glutamate in the cytosol. 3-Sulfino-L-Alanine:2-Oxoglutarate Aminotransferase (EC 2.6.1.1), encoded by bfz:BAU07_20695 or hje:HacjB3_02670 or bfz:BAU07_23435 or bfz:BAU07_21180 or bfz:BAU07_03700.
- L-Glutamate + Mercaptopyruvate ⇌ 2-Oxoglutarate + L-Cysteine in the cytosol. CGT (EC 2.6.1.1, 2.6.1.3), encoded by bfz:BAU07_20695 or hje:HacjB3_02670 or bfz:BAU07_23435 or bfz:BAU07_21180 or bfz:BAU07_03700.
- L-Glutamate + 4-methylthio 2-oxobutyrate ⇌ 2-Oxoglutarate + L-Methionine in the cytosol. 2-keto-4-methylthiobutyrate transamination (EC 2.6.1.5, 2.6.1.57), encoded by bfz:BAU07_10120.
- H2O + L-Methionine + trdox ⇌ L-Methionine S-oxide + trdrd in the cytosol. L-methionine:oxidized-thioredoxin S-oxidoreductase (EC 1.8.4.13, 1.8.4.14), encoded by bfz:BAU07_25110.
- 5-Methyltetrahydrofolate + Homocysteine ⇌ L-Methionine + Tetrahydrofolate in the cytosol. 5-Methyltetrahydrofolate:L-homocysteine S-methyltransferase (EC 2.1.1.13), encoded by bfz:BAU07_23575 or daa:AKL17_2636.
- H2O + ATP + L-Methionine → Phosphate + PPi + S-Adenosyl-L-methionine + H+ in the cytosol. Methionine Adenosyltransferase (EC 2.5.1.6), encoded by bfz:BAU07_24645.
- S-Adenosyl-L-methionine + DNA cytosine ⇌ S-Adenosyl-homocysteine + DNA 5-methylcytosine + H+ in the cytosol. DNA (cytosine-5-)-methyltransferase (EC 2.1.1.37), encoded by rsm:CMR15_10478 or dsw:QR90_05065 or bfz:BAU07_19040.
- H2O + S-Adenosyl-homocysteine ⇌ Homocysteine + Adenosine in the cytosol. ADENOSYLHOMOCYSTEINASE-RXN (EC 3.3.1.1), encoded by bfz:BAU07_24605.
- S-Adenosyl-L-methionine + Homocysteine → S-Adenosyl-homocysteine + L-Methionine + H+ in the cytosol. S-Adenosyl-L-methionine:L-homocysteine S-methyltransferase (EC 2.1.1.10), encoded by pzu:PHZ_c1270.
- H2O + S-Adenosyl-homocysteine ⇌ S-Ribosylhomocysteine + Adenine in the cytosol. S-Adenosyl-L-homocysteine homocysteinylribohydrolase (EC 3.2.2.9), encoded by bfz:BAU07_02585.
- methylthioribose-1-phosphate + Adenine → 5-Methylthioadenosine + Phosphate in the cytosol. S-Methyl-5'-Thioadenosine:Phosphate S-Methyl-5-Thio-Alpha-D-Ribosyl-Transferase (EC 2.4.2.28), encoded by thep:DYI95_005460 or thef:E1B22_09150.
- H2O + 5-Methylthioadenosine ⇌ 5-Methylthio-D-ribose + Adenine in the cytosol. 5'-methylthioadenosine nucleosidase (EC 3.2.2.16, 3.2.2.9), encoded by bfz:BAU07_02585.
- S-Adenosylmethioninamine + Putrescine ⇌ Spermidine + H+ + 5-Methylthioadenosine in the cytosol. Putrescine Aminopropyltransferase (EC 2.5.1.16), encoded by cti:RALTA_A2142.
- Spermine + H+ + 5-Methylthioadenosine ⇌ Spermidine + S-Adenosylmethioninamine in the cytosol. S-Adenosylmethioninamine:Spermidine 3-Aminopropyltransferase (EC 2.5.1.16, 2.5.1.22), encoded by cti:RALTA_A2142.
- Homocysteine + 5-Methyltetrahydropteroyltri-L-glutamate → L-Methionine + Tetrahydropteroyltri-L-glutamate in the cytosol. 5-Methyltetrahydropteroyltriglutamate---Homocysteine S-Methyltransferase (EC 2.1.1.14), encoded by bfz:BAU07_17010 or bfz:BAU07_03855.
- H2O + L-Cysteine → NH3 + Pyruvate + H+ + H2S in the cytosol. L-Cysteine Hydrogen-Sulfide-Lyase (Deaminating; Pyruvate-Forming) (EC 4.1.99.1, 4.4.1.1, 4.4.1.28), encoded by bfz:BAU07_12900 or bfz:BAU07_13630 or pfs:PFLU_2239 or bfz:BAU07_00430 or pci:PCH70_24310 or bfz:BAU07_12680.
- Mercaptopyruvate + Sulfite ⇌ Pyruvate + H2S2O3 in the cytosol. 3-Mercaptopyruvate:cyanide sulfurtransferase (EC 2.8.1.2), encoded by bfz:BAU07_08890 or bfz:BAU07_14605 or pig:EGT29_04675 or bfz:BAU07_13070.
- L-Cystine + H2O ⇌ Thiocysteine + NH3 + Pyruvate in the cytosol. L-Cystine L-Cysteine-Lyase (Deaminating) (EC 4.4.1.1, 4.4.1.8), encoded by bfz:BAU07_12900 or bfz:BAU07_13630 or pfs:PFLU_2239 or bfz:BAU07_00430 or pci:PCH70_24310 or bfz:BAU07_12680.
- (2R)-3-Sulfolactate ⇌ Pyruvate + Sulfite in the cytosol. 3-Sulfolactate Bisulfite-Lyase (EC 4.4.1.24), encoded by bfz:BAU07_08215 or bfz:BAU07_08210.
- O-Acetyl-L-serine + H2S2O3 ⇌ S-sulfocysteine + Acetate + H+ in the cytosol. O3-Acetyl-L-serine acetate-lyase (adding hydrogen sulfide) (EC 2.5.1.47, 2.5.1.48), encoded by bfz:BAU07_08340.
- H2S + O-Acetyl-L-serine → Acetate + L-Cysteine in the cytosol. Cysteine Synthase (EC 2.5.1.47, 2.5.1.65), encoded by tsv:DSM104635_02756 or pfla:Pflav_073950.
- O2 + L-Cysteine ⇌ H+ + 3-Sulfinoalanine in the cytosol. Cysteine Dioxygenase (EC 1.13.11.20), encoded by msd:MYSTI_00948.
- H2S + O-Acetyl-L-homoserine → Acetate + Homocysteine in the cytosol. O-Acetyl-L-Homoserine:Hydrogen Sulfide S-(3-Amino-3-Carboxypropyl)Transferase (EC 2.5.1.49, 4.2.99.10), encoded by bfz:BAU07_09665.
- (S)-3-Sulfolactate + NAD ⇌ NADH + H+ + 3-Sulfopyruvate in the cytosol. (R)-2-Hydroxyacid:NAD+ oxidoreductase (EC 1.1.1.272, 1.1.1.310), encoded by bfz:BAU07_08200.
- 3-Mercaptolactate + NAD ⇌ NADH + H+ + Mercaptopyruvate in the cytosol. 3-Mercaptolactate:NAD+ oxidoreductase (EC 1.1.1.27), encoded by kbl:CKBE_00078 or bpe:BP0379.
- (2R)-2-azaniumyl-4-{[(2R)-2-azaniumyl-2-carboxylatoethyl]sulfanyl}butanoate + H2O → NH3 + Pyruvate + Homocysteine in the cytosol. Beta-cystathionase (EC 4.4.1.8), encoded by bfz:BAU07_12900 or bfz:BAU07_13630 or pfs:PFLU_2239 or bfz:BAU07_00430 or pci:PCH70_24310 or bfz:BAU07_12680.
- Succinyl-CoA + L-Homoserine → O-Succinyl-L-homoserine + CoA in the cytosol. Homoserine O-Succinyltransferase (EC 2.3.1.46), encoded by bfz:BAU07_23335 or teq:TEQUI_0452.
- Acetyl-CoA + L-Homoserine → O-Acetyl-L-homoserine + CoA in the cytosol. Acetyl-CoA:L-homoserine O-acetyltransferase (EC 2.3.1.31), encoded by bfz:BAU07_23335 or teq:TEQUI_0452.
- L-Serine ⇌ Dehydroalanine + H2O in the cytosol. L-Serine hydro-lyase (deaminating) (EC 4.3.1.17), encoded by bfz:BAU07_08875 or bfz:BAU07_25305.
- Acetyl-CoA + L-Serine ⇌ CoA + O-Acetyl-L-serine in the cytosol. Serine Acetyltransferase (EC 2.3.1.30), encoded by bfz:BAU07_18535.